Organism: Modicisalibacter xianhensis. Proteins placed by automatic annotation (unreviewed entries).

Sub-pathway: 2,5-dioxopentanoate from D-glucarate
Step 2 of 2: 5-dehydro-4-deoxyglucarate dehydratase (EC 4.2.1.41). Genes: SAMN04487959_1077 (A0A1I3BNP0)
  5-dehydro-4-deoxy-D-glucarate + H(+) = 2,5-dioxopentanoate + CO2 + H2O [RHEA:24608]

Pathway: D-glucarate degradation (carbohydrate acid metabolism) in Modicisalibacter xianhensis.
